Fructose and mannose metabolism in Ureaplasma urealyticum serovar 5 str ATCC 27817
Subsystem of AGORA2 Ureaplasma urealyticum serovar 5 str ATCC 27817, a genome-scale metabolic model of Ureaplasma urealyticum serovar 5 str ATCC 27817, version 2.01. It holds 6 reactions and 4 genes.

1. D-Fructose 1-Phosphate D-Glyceraldehyde-3-Phosphate-Lyase (FBA2), EC 4.1.2.13
   D-Fructose 1-phosphate <-> Dihydroxyacetone phosphate + D-Glyceraldehyde  (cytosol)
   Genes: UUR5_RS00100

2. Fructose-2, 6-Bisphosphate 2-Phosphatase (FBP26), EC 3.1.3.46
   beta-D-fructofuranose 2,6-bisphosphate(4-) + H2O -> D-Fructose 6-phosphate + phosphate  (cytosol)
   Genes: WP_042467620.1

3. ITP:D-fructose-6-phosphate 1-phosphotransferase (ITPF6PT)
   D-Fructose 6-phosphate + ITP(3-) <-> D-Fructose 1,6-bisphosphate + H+ + IDP(3-)  (cytosol)
   Genes: UUR5_RS00610

4. UTP:D-Fructose-6-Phosphate 1-Phosphotransferase (r0191)
   D-Fructose 6-phosphate + UTP -> D-Fructose 1,6-bisphosphate + H+ + UDP  (cytosol)
   Genes: UUR5_RS00610

5. Phosphomannomutase (PMANM), EC 5.4.2.8
   D-Mannose 1-phosphate <-> D-Mannose 6-phosphate  (cytosol)
   Genes: WP_004025712.1

6. UTP:D-Tagatose 6-phosphate 1-phosphotransferase (r0612)
   D-Tagatose 6-phosphate + UTP <-> H+ + D-Tagatose 1,6-biphosphate + UDP  (cytosol)
   Genes: UUR5_RS00610